Pathway: Aminobenzoate degradation - Gordonia pseudamarae
KEGG pathway gpd00627
Organism: Gordonia pseudamarae (Prokaryotes > Bacteria > Actinomycetota > Gordonia)
Projected from a reference pathway through KEGG orthologs, so not all of it need apply to this organism.
Class: Metabolism > Xenobiotics biodegradation and metabolism

Reactions:
  Benzoyl phosphate => Benzoate. Benzoyl phosphate + H2O <=> Benzoate + Orthophosphate (R01421, EC 3.6.1.7). Catalysed by acylphosphatase: GII33_09155.
  Crotonoyl-CoA => (S)-3-Hydroxybutanoyl-CoA. (S)-3-Hydroxybutanoyl-CoA <=> Crotonoyl-CoA + H2O (R03026, EC 4.2.1.17). Catalysed by enoyl-CoA hydratase: GII33_15315, GII33_19805, GII33_21805.
  Benzamide => Benzoate. Benzamide + H2O <=> Benzoate + Ammonia (R05590, EC 3.5.1.4). Catalysed by amidase: GII33_02035.
